Hydrogen sulfide biosynthesis in Phormidium nigroviride PCC 7112

Class: Sulfur metabolism. Proteins placed by automatic annotation (unreviewed entries).

Sub-pathway: sulfite from sulfate
Step 1 of 3: sulfate adenylyltransferase (EC 2.7.7.4). Genes: sat (Osc7112_3571, K9VL29)
  sulfate + ATP + H(+) = adenosine 5'-phosphosulfate + diphosphate [RHEA:18133]
Step 2 of 3: adenylyl-sulfate kinase (EC 2.7.1.25). Genes: cysC (Osc7112_0136, K9VC01)
  adenosine 5'-phosphosulfate + ATP = 3'-phosphoadenylyl sulfate + ADP + H(+) [RHEA:24152]
